L-asparagine biosynthesis I

Organism: Zea mays Ky21
Source: MaizeGDB_E2P2_Ky21 E2P2 pathway table (computationally predicted pathway/genome database)

Reaction steps:
1. ATP + L-aspartate + L-glutamine + H2O => AMP + diphosphate + L-asparagine + L-glutamate + H+ (EC 6.3.5.4; ASNSYNB-RXN)
   enzyme: asparagine synthase (glutamine-hydrolyzing), encoded by Zm00031ab013810, Zm00031ab030650, Zm00031ab037610, Zm00031ab037620, Zm00031ab169240, Zm00031ab175740, Zm00031ab175750, Zm00031ab261550, Zm00031ab261560, Zm00031ab364210, Zm00031ab364220, Zm00031ab394880, Zm00031ab412790

Genes (13): Zm00031ab013810, Zm00031ab030650, Zm00031ab037610, Zm00031ab037620, Zm00031ab169240, Zm00031ab175740, Zm00031ab175750, Zm00031ab261550, Zm00031ab261560, Zm00031ab364210, Zm00031ab364220, Zm00031ab394880, Zm00031ab412790

Identifier: ASPARAGINE-BIOSYNTHESIS
Pathway class: L-asparagine Biosynthesis
Linked pathways: L-aspartate -> L-aspartate biosynthesis
Evidence in the reference record: experimental

Summary (from the reference record of this pathway):
In addition to be a building block for protein synthesis, asparagine, along with glutamate, glutamine, and aspartate are used to transport nitrogen through out the plant, and they represent 70% total free amino acids in Arabidopsis. Nitrogen is first assimilated from the soil into glutamine and glutamate via glutamine synthetase and glutamate synthase, and later into aspartate and asparagine via aspartate aminotransferase and asparagine synthetase. There are six genes in Arabidopsis that encode aspartate aminotransferase, two for the cytosolic isoform (ASP2 and ASP4), two (ASP5 and AtAAT) for the chloroplast, one (ASP1) for mitochondrial, and one (ASP3) for peroxisomal. ASP2 encodes the major cytosolic isoform. It is responsible for synthesizing the bulk of aspartate in the light, which supplies the precursor for asparagine synthesis in the dark[PMID 12068109]. The chloroplast, mitochondrial and peroxisomal isoforms, along with malate dehydrogenase, are predicted to be involved in shuttling reducing powers (NADH) between subcellular compartments via the malate-aspartate shuttle[PMID 16623902]. There are three genes in Arabidopsis encoding asparagine synthetase. ASN1 and ASN2 are the predominantly expressed genes, and they are mainly detected in the shoots. ASN1 is indicated to be involved in asparagine synthesis in the dark, for nitrogen storage and transport. ASN2 is predicted to be involved in asparagine synthesis in the light, for protein biosynthesis, or for ammonia detoxification under ammonia rich conditions[PMID 9881155].
